Organism: Capsella grandiflora
Source: PlantRegMap
Method: promoter scan with the factor's binding motif, no further support

Genes with the motif in their promoter (267):
Cagra.6254s0038 Cagra.1562s0033 Cagra.2350s0091 Cagra.6845s0069 Cagra.7094s0003 Cagra.1004s0003 Cagra.2235s0002 Cagra.2175s0017 Cagra.5070s0003 Cagra.2179s0034 Cagra.2230s0008 Cagra.0884s0014 Cagra.0578s0036 Cagra.1194s0011 Cagra.20592s0002 Cagra.27859s0001 Cagra.1378s0009 Cagra.4152s0002 Cagra.4247s0019 Cagra.1725s0135 Cagra.17947s0001 Cagra.0897s0059 Cagra.0202s0044 Cagra.0698s0027 Cagra.1536s0002
Cagra.0578s0059 Cagra.0407s0002 Cagra.0897s0065 Cagra.15017s0004 Cagra.2515s0060 Cagra.3957s0021 Cagra.6767s0001 Cagra.4326s0004 Cagra.2154s0003 Cagra.12804s0003 Cagra.4006s0026 Cagra.17504s0001 Cagra.1629s0034 Cagra.2098s0048 Cagra.21795s0001 Cagra.2515s0065 Cagra.5641s0068 Cagra.2350s0033 Cagra.0551s0058 Cagra.1995s0014 Cagra.1838s0044 Cagra.2515s0001 Cagra.0562s0002 Cagra.0698s0003 Cagra.0888s0016
Cagra.10351s0001 Cagra.2236s0046 Cagra.0664s0071 Cagra.6845s0040 Cagra.0417s0004 Cagra.2238s0072 Cagra.10304s0027 Cagra.2968s0016 Cagra.0952s0013 Cagra.0551s0013 Cagra.1838s0018 Cagra.18704s0001 Cagra.0664s0070 Cagra.10427s0037 Cagra.5862s0018 Cagra.7242s0002 Cagra.0133s0038 Cagra.1508s0171 Cagra.0684s0023 Cagra.2350s0031 Cagra.0993s0037 Cagra.0635s0018 Cagra.14437s0001 Cagra.2767s0015 Cagra.3086s0002
Cagra.6414s0003 Cagra.1595s0008 Cagra.1671s0018 Cagra.1582s0009 Cagra.1787s0003 Cagra.0316s0014 Cagra.0917s0047 Cagra.1595s0007 Cagra.4553s0020 Cagra.0613s0001 Cagra.7865s0023 Cagra.4243s0014 Cagra.2564s0008 Cagra.13209s0001 Cagra.0926s0011 Cagra.6254s0012 Cagra.3954s0003 Cagra.14988s0001 Cagra.0334s0012 Cagra.0736s0023 Cagra.0216s0026 Cagra.0154s0002 Cagra.1671s0367 Cagra.1508s0075 Cagra.2552s0008
Cagra.2776s0010 Cagra.2864s0002 Cagra.2516s0020 Cagra.4082s0004 Cagra.0007s0010 Cagra.1317s0017 Cagra.1365s0085 Cagra.2198s0001 Cagra.23907s0011 Cagra.3841s0005 Cagra.0605s0041 Cagra.2428s0008 Cagra.0483s0081 Cagra.0569s0012 Cagra.23907s0012 Cagra.13578s0003 Cagra.4395s0013 Cagra.12686s0004 Cagra.4097s0001 Cagra.2179s0042 Cagra.17151s0002 Cagra.4169s0010 Cagra.2925s0030 Cagra.2774s0004 Cagra.0013s0007
Cagra.0635s0020 Cagra.0844s0036 Cagra.3756s0011 Cagra.2261s0007 Cagra.1744s0024 Cagra.14002s0002 Cagra.0007s0053 Cagra.0846s0026 Cagra.0824s0005 Cagra.2171s0017 Cagra.22578s0001 Cagra.3385s0001 Cagra.5742s0002 Cagra.2515s0003 Cagra.2117s0004 Cagra.2481s0004 Cagra.0133s0039 Cagra.14503s0010 Cagra.1905s0009 Cagra.0578s0037 Cagra.0570s0028 Cagra.0684s0004 Cagra.1085s0014 Cagra.10834s0005 Cagra.8986s0005
Cagra.0542s0011 Cagra.24395s0004 Cagra.1225s0029 Cagra.0255s0024 Cagra.2236s0048 Cagra.4701s0002 Cagra.0946s0003 Cagra.6420s0005 Cagra.1671s0139 Cagra.2793s0009 Cagra.1905s0008 Cagra.7974s0010 Cagra.3050s0001 Cagra.0946s0007 Cagra.5323s0005 Cagra.0635s0032 Cagra.2240s0005 Cagra.1671s0192 Cagra.1725s0110 Cagra.4849s0004 Cagra.1508s0112 Cagra.0084s0071 Cagra.9017s0010 Cagra.0612s0044 Cagra.1111s0020
Cagra.2991s0006 Cagra.0487s0003 Cagra.12596s0001 Cagra.1365s0084 Cagra.4169s0011 Cagra.0566s0003 Cagra.0157s0007 Cagra.10427s0009 Cagra.0635s0019 Cagra.9490s0012 Cagra.0889s0001 Cagra.4395s0200 Cagra.1097s0004 Cagra.10427s0010 Cagra.1777s0041 Cagra.1508s0041 Cagra.4093s0016 Cagra.3467s0023 Cagra.0805s0010 Cagra.22763s0001 Cagra.0594s0004 Cagra.1398s0007 Cagra.4395s0056 Cagra.0605s0078 Cagra.3641s0012
Cagra.5804s0003 Cagra.0338s0008 Cagra.1383s0052 Cagra.1383s0075 Cagra.0805s0018 Cagra.0698s0029 Cagra.0007s0007 Cagra.2564s0009 Cagra.10726s0010 Cagra.1671s0318 Cagra.0629s0003 Cagra.2369s0001 Cagra.7888s0006 Cagra.0026s0050 Cagra.0690s0010 Cagra.0570s0047 Cagra.1561s0032 Cagra.1595s0038 Cagra.2438s0041 Cagra.12398s0011 Cagra.0568s0232 Cagra.0769s0019 Cagra.0007s0015 Cagra.6496s0001 Cagra.2961s0047
Cagra.2007s0004 Cagra.0605s0008 Cagra.2460s0046 Cagra.0542s0001 Cagra.10427s0038 Cagra.5118s0003 Cagra.1822s0036 Cagra.0096s0010 Cagra.4290s0009 Cagra.0769s0020 Cagra.1398s0008 Cagra.1671s0317 Cagra.0683s0002 Cagra.2771s0004 Cagra.0578s0031 Cagra.0684s0037 Cagra.0004s0019 Cagra.9490s0011 Cagra.1033s0010 Cagra.0799s0064 Cagra.2350s0073 Cagra.1415s0003 Cagra.2515s0064 Cagra.15685s0001 Cagra.0007s0024
Cagra.10221s0017 Cagra.3501s0123 Cagra.0239s0024 Cagra.1415s0012 Cagra.1390s0031 Cagra.2925s0028 Cagra.1383s0006 Cagra.0824s0082 Cagra.24488s0002 Cagra.1681s0053 Cagra.0878s0008 Cagra.3055s0010 Cagra.10221s0010 Cagra.5862s0021 Cagra.4290s0020 Cagra.0876s0005 Cagra.2864s0009

Regulon: Cagra.1226s0068 targets
